A KEGG organism pathway
Organism: Aquirufa nivalisilvae (Prokaryotes > Bacteria > Bacteroidota > Aquirufa)
Genes are placed on KEGG's reference pathway by orthology. The organism may not use every step.

[Reactions]
2-Oxo-3-hydroxy-4-phosphobutanoate <=> O-Phospho-4-hydroxy-L-threonine. O-Phospho-4-hydroxy-L-threonine + 2-Oxoglutarate <=> 2-Oxo-3-hydroxy-4-phosphobutanoate + L-Glutamate (R05085, EC 2.6.1.52). Catalysed by phosphoserine aminotransferase: serC (HME7025_00565).
3-Amino-2-oxopropyl phosphate => Pyridoxine phosphate. 3-Amino-2-oxopropyl phosphate + 1-Deoxy-D-xylulose 5-phosphate <=> Pyridoxine phosphate + Orthophosphate + 2 H2O (R05838, EC 2.6.99.2). Catalysed by pyridoxine 5-phosphate synthase: pdxJ (HME7025_02193).
Pyridoxine phosphate => Pyridoxal phosphate. Pyridoxine phosphate + Oxygen <=> Hydrogen peroxide + Pyridoxal phosphate (R00278, EC 1.4.3.5). Catalysed by pyridoxamine 5'-phosphate oxidase: pdxH (HME7025_01102).
O-Phospho-4-hydroxy-L-threonine => 4-Hydroxy-L-threonine. O-Phospho-4-hydroxy-L-threonine + H2O <=> 4-Hydroxy-L-threonine + Orthophosphate (R05086, EC 4.2.3.1). Catalysed by threonine synthase: thrC (HME7025_00124).
Pyridoxine <=> Pyridoxal. Pyridoxine + Oxygen <=> Pyridoxal + Hydrogen peroxide (R01711, EC 1.4.3.5). Catalysed by pyridoxamine 5'-phosphate oxidase: pdxH.
Pyridoxamine phosphate => Pyridoxal phosphate. Pyridoxamine phosphate + H2O + Oxygen <=> Pyridoxal phosphate + Ammonia + Hydrogen peroxide (R00277, EC 1.4.3.5). Catalysed by pyridoxamine 5'-phosphate oxidase: pdxH.
Pyridoxamine <=> Pyridoxal. Pyridoxamine + H2O + Oxygen <=> Pyridoxal + Ammonia + Hydrogen peroxide (R01710, EC 1.4.3.5). Catalysed by pyridoxamine 5'-phosphate oxidase: pdxH.

This pathway is Vitamin B6 metabolism - Aquirufa nivalisilvae.
KEGG pathway psez00750
Class: Metabolism > Metabolism of cofactors and vitamins
